# Nitrogen metabolism - Pendulispora brunnea
KEGG pathway pbru00910
Organism: Pendulispora brunnea (Prokaryotes > Bacteria > Myxococcota > Pendulispora)
The steps and any description are KEGG's general ones. This genome's genes are matched to them by orthology.
Only part of this genome's gene assignments is listed here.
Class: Metabolism > Energy metabolism

[Assimilatory nitrate reduction, nitrate => ammonia (module M00531, complete in this genome)]
(1) Nitrate <=> Nitrite. Nitrite + Acceptor + H2O <=> Nitrate + Reduced acceptor (R00798, EC 1.7.99.-). Catalysed by assimilatory nitrate reductase catalytic subunit: LZC95_29385.
(2) Nitrite => Ammonia. Ammonia + 3 NAD+ + 2 H2O <=> Nitrite + 3 NADH + 3 H+ (R00787, EC 1.7.1.4). Catalysed by nitrite reductase [NAD(P)H] large subunit: nirB (LZC95_10925). Alternatively: Ammonia + 3 NADP+ + 2 H2O <=> Nitrite + 3 NADPH + 3 H+ (R00789, EC 1.7.1.4). Catalysed by nitrite reductase [NAD(P)H] large subunit: nirB.

[Further reactions]
- L-Glutamate <=> Ammonia. L-Glutamate + NAD+ + H2O <=> 2-Oxoglutarate + Ammonia + NADH + H+ (R00243, EC 1.4.1.3). Catalysed by glutamate dehydrogenase (NAD(P)+): LZC95_40525.
- L-Glutamate <=> Ammonia. L-Glutamate + NADP+ + H2O <=> 2-Oxoglutarate + Ammonia + NADPH + H+ (R00248, EC 1.4.1.13, 1.4.1.3). Catalysed by glutamate dehydrogenase (NAD(P)+): LZC95_40525; glutamate synthase (NADPH) large chain: gltB (LZC95_44145).
- L-Glutamine => L-Glutamate. 2 L-Glutamate + NADP+ <=> L-Glutamine + 2-Oxoglutarate + NADPH + H+ (R00114, EC 1.4.1.13). Catalysed by glutamate synthase (NADPH) large chain: gltB.
- CO2 => HCO3-. HCO3- + H+ <=> CO2 + H2O (R10092, EC 4.2.1.1). Catalysed by carbonic anhydrase: LZC95_32255.

[Modules complete in this genome]
- Assimilatory nitrate reduction, nitrate => ammonia (M00531)
